Organism: Bartonella henselae str. Houston-1. Proteins placed by automatic annotation (unreviewed entries).

Other members. Genes: thiD2 (BH16280, A0A0H3M4U8), thiD1 (BH04860, A0A0H3M558)

Pathway: thiamine diphosphate biosynthesis (cofactor biosynthesis) in Bartonella henselae str. Houston-1.
